L-methionine biosynthesis via de novo pathway in Chlamydia trachomatis A/HAR-13

Class: Amino-acid biosynthesis. Proteins placed by automatic annotation (unreviewed entries).

Sub-pathway: L-homoserine from L-aspartate
Step 1 of 3: aspartate kinase (EC 2.7.2.4). Genes: lysC (CTA_0394, A0A0H2X2E2)
  L-aspartate + ATP = 4-phospho-L-aspartate + ADP [RHEA:23776]
